L-histidine biosynthesis in Thiohalobacter thiocyanaticus

Class: Amino-acid biosynthesis. Proteins placed by automatic annotation (unreviewed entries).

Sub-pathway: L-histidine from 5-phospho-alpha-D-ribose 1-diphosphate
Step 1 of 9: ATP phosphoribosyltransferase (EC 2.4.2.17). Genes: hisG (FOKN1_1038, A0A1Z4VQ29), hisG (D6C00_04115, A0A426QHK8)
  1-(5-phospho-beta-D-ribosyl)-ATP + diphosphate = 5-phospho-alpha-D-ribose 1-diphosphate + ATP [RHEA:18473]
Step 2 of 9: phosphoribosyl-ATP diphosphatase (EC 3.6.1.31). Genes: hisE (FOKN1_0380, A0A1Z4VNH7), hisE (D6C00_07550, A0A426QJ75)
  1-(5-phospho-beta-D-ribosyl)-ATP + H2O = 1-(5-phospho-beta-D-ribosyl)-5'-AMP + diphosphate + H(+) [RHEA:22828]
Step 3 of 9: phosphoribosyl-AMP cyclohydrolase (EC 3.5.4.19); phosphoribosyl-ATP diphosphatase (EC 3.6.1.31). Genes: hisI (FOKN1_0381, A0A1Z4VMR0), hisI (D6C00_07545, A0A426QJ77)
  1-(5-phospho-beta-D-ribosyl)-5'-AMP + H2O = 1-(5-phospho-beta-D-ribosyl)-5-[(5-phospho-beta-D-ribosylamino)methylideneamino]imidazole-4-carboxamide [RHEA:20049]
  1-(5-phospho-beta-D-ribosyl)-ATP + H2O = 1-(5-phospho-beta-D-ribosyl)-5'-AMP + diphosphate + H(+) [RHEA:22828]
Step 4 of 9: 1-(5-phosphoribosyl)-5-[(5-phosphoribosylamino)methylideneamino]imidazole-4-carboxamide isomerase (EC 5.3.1.16). Genes: hisA (FOKN1_0383, A0A1Z4VMF8), hisA (D6C00_07535, A0A426QJ67)
  1-(5-phospho-beta-D-ribosyl)-5-[(5-phospho-beta-D-ribosylamino)methylideneamino]imidazole-4-carboxamide = 5-[(5-phospho-1-deoxy-D-ribulos-1-ylimino)methylamino]-1-(5-phospho-beta-D-ribosyl)imidazole-4-carboxamide [RHEA:15469]
Step 5 of 9: imidazole glycerol-phosphate synthase (EC 4.3.2.10). Genes: hisF (FOKN1_0382, A0A1Z4VMD4), hisF (D6C00_07540, A0A426QJ64)
  5-[(5-phospho-1-deoxy-D-ribulos-1-ylimino)methylamino]-1-(5-phospho-beta-D-ribosyl)imidazole-4-carboxamide + L-glutamine = D-erythro-1-(imidazol-4-yl)glycerol 3-phosphate + 5-amino-1-(5-phospho-beta-D-ribosyl)imidazole-4-carboxamide + L-glutamate + H(+) [RHEA:24793]
Step 5 of 9: imidazole glycerol-phosphate synthase (EC 4.3.2.10); glutaminase (EC 3.5.1.2). Genes: hisH (FOKN1_0384, A0A1Z4VN63), hisH (D6C00_07530, A0A426QJ95)
  5-[(5-phospho-1-deoxy-D-ribulos-1-ylimino)methylamino]-1-(5-phospho-beta-D-ribosyl)imidazole-4-carboxamide + L-glutamine = D-erythro-1-(imidazol-4-yl)glycerol 3-phosphate + 5-amino-1-(5-phospho-beta-D-ribosyl)imidazole-4-carboxamide + L-glutamate + H(+) [RHEA:24793]
  L-glutamine + H2O = L-glutamate + NH4(+) [RHEA:15889]
Step 6 of 9: imidazoleglycerol-phosphate dehydratase (EC 4.2.1.19). Genes: hisB (FOKN1_0385, A0A1Z4VMF0), hisB (D6C00_07525, A0A426QJ71)
  D-erythro-1-(imidazol-4-yl)glycerol 3-phosphate = 3-(imidazol-4-yl)-2-oxopropyl phosphate + H2O [RHEA:11040]
Step 7 of 9: histidinol-phosphate transaminase (EC 2.6.1.9). Genes: hisC (FOKN1_1040, A0A1Z4VP88), hisC (FOKN1_2183, A0A1Z4VSF1), hisC (D6C00_04105, A0A426QHI2), hisC (D6C00_14120, A0A426QMH8)
  L-histidinol phosphate + 2-oxoglutarate = 3-(imidazol-4-yl)-2-oxopropyl phosphate + L-glutamate [RHEA:23744]
Step 9 of 9: histidinol dehydrogenase (EC 1.1.1.23). Genes: hisD (FOKN1_1039, A0A1Z4VP89), hisD (D6C00_04110, A0A426QHI3)
  L-histidinol + 2 NAD(+) + H2O = L-histidine + 2 NADH + 3 H(+) [RHEA:20641]

Not placed at a step:
Other members. Genes: hisZ (FOKN1_2493, A0A1Z4VUJ6), hisZ (D6C00_12475, A0A426QLM2)
